UDP-alpha-D-glucuronate biosynthesis in Rhizorhabdus histidinilytica

Class: Nucleotide-sugar biosynthesis. Proteins placed by automatic annotation (unreviewed entries).

Sub-pathway: UDP-alpha-D-glucuronate from UDP-alpha-D-glucose
Step 1 of 1: UDP-glucose 6-dehydrogenase (EC 1.1.1.22). Genes: SAMN06295920_104119 (A0A1T5CKI2)
  UDP-alpha-D-glucose + 2 NAD(+) + H2O = UDP-alpha-D-glucuronate + 2 NADH + 3 H(+) [RHEA:23596]
